Organism: Homo sapiens
Evidence: text mining, prediction, high-throughput screens or automatic expansion of pathway diagrams; not curated as such by hand

Text-mined or predicted regulation:
- Transcription factors without a cited paper, each regulates transcription of [this gene product]: CTCF, EGR1, ESR1, FOXA1, GATA3, PRDM14, STAT1, TFAP2C [PAZAR, DoRothEA confidence D]

Intercellular roles and location: transmembrane

Target: PRR23E
Identifier: Q8N813
Protein name: Proline-rich protein 23E